One subsystem of 157792.3 (emmamglass/ProbioticsAndWomensHealth), a genome-scale metabolic model of Halopseudomonas xiamenensis: 4 reactions and 12 genes.
The model file names no subsystems; reactions are grouped by the subsystem or pathway that their identifiers have in BiGG, VMH, KEGG or MetaCyc, so a group may be only a fragment of its pathway.
Gene identifiers with a prefix, such as pact:CA264_20025, appear to be sequence matches in KEGG and can belong to other species.

1. Retinol Dehydrogenase, EC 1.1.1.1, 1.1.1.105
   Retinol + NAD <=> Retinal + NADH + H+  (cytosol)
   Genes: pact:CA264_20025 or pdr:H681_07690 or ret:RHE_CH02884 or rpe:RPE_2019 or bur:Bcep18194_B2077 or bxe:Bxe_B2357 or bug:BC1001_0843 or bxe:Bxe_B2518 or rhi:NGR_c25690

2. Retinol: Nadp+ Oxidoreductase, EC 1.1.1.-, 1.1.1.300
   NADP + Retinol <=> NADPH + H+ + Retinal  (cytosol)
   Genes: aqd:D1816_06350 or msq:BKP64_14335

3. rxn11894, EC 1.1.1.-
   9-cis-Retinol + NADP <=> 9-cis-Retinal + NADPH + H+  (cytosol)
   Genes: aqd:D1816_06350 or msq:BKP64_14335

4. Beta-Carotene 15,15'-Monooxygenase, EC 1.13.11.63, 1.14.99.36
   O2 + beta-Carotene => 2 Retinal  (cytosol)
   Genes: fbt:D770_15435

Genes: pact:CA264_20025, pdr:H681_07690, ret:RHE_CH02884, rpe:RPE_2019, bur:Bcep18194_B2077, bxe:Bxe_B2357, bug:BC1001_0843, bxe:Bxe_B2518, rhi:NGR_c25690, aqd:D1816_06350, msq:BKP64_14335, fbt:D770_15435

Subsystem: Retinol metabolism